Lipopolysaccharide biosynthesis in Indolivaga macrotermitis

Class: Bacterial outer membrane biogenesis. Proteins placed by automatic annotation (unreviewed entries).

Member: 3-deoxy-8-phosphooctulonate synthase (EC 2.5.1.55). Genes: SAMN05444362_105143 (A0A1M5AS35)
  D-arabinose 5-phosphate + phosphoenolpyruvate + H2O = 3-deoxy-alpha-D-manno-2-octulosonate-8-phosphate + phosphate [RHEA:14053]
